# One carbon pool by folate - Amphibacillus xylanus
KEGG pathway axl00670
Organism: Amphibacillus xylanus (Prokaryotes > Bacteria > Bacilli > Amphibacillus)
The steps and any description are KEGG's general ones. This genome's genes are matched to them by orthology.
Class: Metabolism > Metabolism of cofactors and vitamins

[C1-unit interconversion, prokaryotes (module M00140, complete in this genome)]
1) Tetrahydrofolate <=> 5,10-Methylenetetrahydrofolate. 5,10-Methylenetetrahydrofolate + Glycine + H2O <=> Tetrahydrofolate + L-Serine (R00945, EC 2.1.2.1). Catalysed by glycine hydroxymethyltransferase: glyA (AXY_20510).
2) 5,10-Methylenetetrahydrofolate <=> 5,10-Methenyltetrahydrofolate. 5,10-Methylenetetrahydrofolate + NADP+ <=> 5,10-Methenyltetrahydrofolate + NADPH (R01220, EC 1.5.1.5). Catalysed by methylenetetrahydrofolate dehydrogenase (NADP+) / methenyltetrahydrofolate cyclohydrolase: folD (AXY_11750).
3) 5,10-Methenyltetrahydrofolate <=> 10-Formyltetrahydrofolate. 5,10-Methenyltetrahydrofolate + H2O <=> 10-Formyltetrahydrofolate + H+ (R01655, EC 3.5.4.9). Catalysed by methylenetetrahydrofolate dehydrogenase (NADP+) / methenyltetrahydrofolate cyclohydrolase: folD.
4) 10-Formyltetrahydrofolate <=> Tetrahydrofolate. Tetrahydrofolate + Formate + ATP <=> ADP + Orthophosphate + 10-Formyltetrahydrofolate (R00943, EC 6.3.4.3). Catalysed by formate--tetrahydrofolate ligase: fhs (AXY_21670).

[Further reactions]
- L-Methionine => S-Adenosyl-L-methionine. Orthophosphate + Diphosphate + S-Adenosyl-L-methionine <=> ATP + L-Methionine + H2O (R00177, EC 2.5.1.6). Catalysed by S-adenosylmethionine synthetase: metK (AXY_08620).
- 5,10-Methylenetetrahydrofolate <=> Dihydrofolate. dUMP + 5,10-Methylenetetrahydrofolate <=> Dihydrofolate + dTMP (R02101, EC 2.1.1.45). Catalysed by thymidylate synthase: thyA (AXY_12820).
- Dihydrofolate <=> Tetrahydrofolate. Tetrahydrofolate + NAD+ <=> Dihydrofolate + NADH + H+ (R00936, EC 1.5.1.3). Catalysed by dihydrofolate reductase: folA (AXY_12830).
- Dihydrofolate <=> Tetrahydrofolate. Tetrahydrofolate + NADP+ <=> Dihydrofolate + NADPH + H+ (R00939, EC 1.5.1.3). Catalysed by dihydrofolate reductase: folA.
- 5,10-Methylenetetrahydrofolate => 5-Methyltetrahydrofolate. 5-Methyltetrahydrofolate + NAD+ <=> 5,10-Methylenetetrahydrofolate + NADH + H+ (R07168, EC 1.5.1.54). Catalysed by methylenetetrahydrofolate reductase (NADH): metF (AXY_08320).
- Folinic acid => 5,10-Methenyltetrahydrofolate. ATP + Folinic acid + H+ <=> ADP + Orthophosphate + 5,10-Methenyltetrahydrofolate (R02301, EC 6.3.3.2). Catalysed by 5-formyltetrahydrofolate cyclo-ligase: AXY_11400.
- 5,10-Methenyltetrahydrofolate => Tetrahydrofolate. 5'-Phosphoribosylglycinamide + 5,10-Methenyltetrahydrofolate + H2O <=> 5'-Phosphoribosyl-N-formylglycinamide + Tetrahydrofolate (R04326, EC 2.1.2.2). Catalysed by phosphoribosylglycinamide formyltransferase 1: purN (AXY_04350).
- 10-Formyltetrahydrofolate <=> Tetrahydrofolate. 10-Formyltetrahydrofolate + 5'-Phosphoribosylglycinamide <=> Tetrahydrofolate + 5'-Phosphoribosyl-N-formylglycinamide (R04325, EC 2.1.2.2). Catalysed by phosphoribosylglycinamide formyltransferase 1: purN.
- 10-Formyltetrahydrofolate <=> Tetrahydrofolate. 10-Formyltetrahydrofolate + 1-(5'-Phosphoribosyl)-5-amino-4-imidazolecarboxamide <=> Tetrahydrofolate + 1-(5'-Phosphoribosyl)-5-formamido-4-imidazolecarboxamide (R04560, EC 2.1.2.3). Catalysed by phosphoribosylaminoimidazolecarboxamide formyltransferase / IMP cyclohydrolase: purH (AXY_04360).
- Folate => Tetrahydrofolate. Tetrahydrofolate + 2 NAD+ <=> Folate + 2 NADH + 2 H+ (R00937, EC 1.5.1.3). Catalysed by dihydrofolate reductase: folA.
- Folate => Tetrahydrofolate. Tetrahydrofolate + 2 NADP+ <=> Folate + 2 NADPH + 2 H+ (R00940, EC 1.5.1.3). Catalysed by dihydrofolate reductase: folA.
- Folate <=> Dihydrofolate. Dihydrofolate + NAD+ <=> Folate + NADH + H+ (R02235, EC 1.5.1.3). Catalysed by dihydrofolate reductase: folA.
- Folate <=> Dihydrofolate. Dihydrofolate + NADP+ <=> Folate + NADPH + H+ (R02236, EC 1.5.1.3). Catalysed by dihydrofolate reductase: folA.

[Other genes on the map]
- bkdD (AXY_11860): branched-chain alpha-keto acid dehydrogenase E3 component [K00382; EC 1.8.1.4]
- pdhD (AXY_16170): pyruvate dehydrogenase complex E3 component [K00382; EC 1.8.1.4]
- AXY_08050: GcvH family protein [K02437]

[Modules complete in this genome]
- C1-unit interconversion, prokaryotes (M00140)
